EMBL GEMs Saccharibacillus kuerlensis DSM 22868: Methylglyoxal Metabolism
Organism: Saccharibacillus kuerlensis DSM 22868
5 reactions and 9 genes.
The model file names no subsystems; reactions are grouped by the subsystem or pathway that their identifiers have in BiGG, VMH, KEGG or MetaCyc, so a group may be only a fragment of its pathway.

1. Methylglyoxal synthase (MGSA), EC 4.2.3.3
   Dihydroxyacetone phosphate => Methylglyoxal + Phosphate  (cytosol)
   Genes: WP_018978159.1 or WP_026293729.1 (can also be spontaneous)

2. Aldose reductase (methylglyoxal) (ALR2), EC 1.1.1.-
   H+ + Methylglyoxal + Nicotinamide adenine dinucleotide phosphate - reduced => Acetol + Nicotinamide adenine dinucleotide phosphate  (cytosol)
   Genes: WP_018975818.1 or WP_018978101.1 or WP_018978720.1

3. D-Lactaldehyde:NAD+ 1-oxidoreductase (LALDO2x), EC 1.1.1.79
   H+ + Methylglyoxal + Nicotinamide adenine dinucleotide - reduced => D-Lactaldehyde + Nicotinamide adenine dinucleotide  (cytosol)
   Genes: WP_018975618.1

4. Lactoylglutathione lyase (LGTHL), EC 4.4.1.5
   Reduced glutathione + Methylglyoxal => (R)-S-Lactoylglutathione  (cytosol)
   Genes: WP_018977022.1

5. Hydroxyacylglutathione hydrolase (GLYOX), EC 3.1.2.6
   H2O + (R)-S-Lactoylglutathione => Reduced glutathione + H+ + D-Lactate  (cytosol)
   Genes: WP_018975113.1 or WP_018978235.1

Genes: WP_018975818.1, WP_018978101.1, WP_018978720.1, WP_018975113.1, WP_018978235.1, WP_018975618.1, WP_018977022.1, WP_018978159.1, WP_026293729.1